Organism: Phyllostachys edulis
Source: MapMan bin assignment (PLAZA 5.0)

Oxidase (3):
PH02Gene07132 PH02Gene22630 PH02Gene25795

MapMan bin: Nutrient uptake > sulfur assimilation > sulfite detoxification
Identifier: 25.2.2
Parent bin: Nutrient uptake > sulfur assimilation
Child terms with annotated genes: Nutrient uptake > sulfur assimilation > sulfite detoxification > sulfite oxidase (3)
